# Propanoate metabolism - Mycoplasma anserisalpingitidis
KEGG pathway mans00640
Organism: Mycoplasma anserisalpingitidis (Prokaryotes > Bacteria > Mycoplasmatota > Mycoplasma)
Genes are placed on KEGG's reference pathway by orthology. The organism may not use every step.
Only part of this genome's gene assignments is listed here.
Class: Metabolism > Carbohydrate metabolism

[Reactions]
Enzyme N6-(dihydrolipoyl)lysine => Enzyme N6-(lipoyl)lysine. Enzyme N6-(dihydrolipoyl)lysine + NAD+ <=> Enzyme N6-(lipoyl)lysine + NADH + H+ (R07618, EC 1.8.1.4). Catalysed by dihydrolipoyl dehydrogenase: lpdA (FRW55_00575).
